Mureine biosynthesis in Desulfomicrobium baculatum DSM 4028

Genome GCF_000023225.1 (Thermodesulfobacteriota); 11 of 11 orthologous groups present.

- MurA, UDP-N-acetylglucosamine enolpyruvyl transferase (COG0766; EC 2.5.1.7): DBAC_RS07745 (WP_015773731.1, 416 aa)
- MurB, UDP-N-acetylmuramate dehydrogenase (COG0812; 1.3.1.98): DBAC_RS15940 (WP_015775350.1, 290 aa)
- MurC, UDP-N-acetylmuramate-alanine ligase (COG0773; EC 6.3.2.8): DBAC_RS13005 (WP_015774771.1, 458 aa)
- MurD, UDP-N-acetylmuramoylalanine-D-glutamate ligase (COG0771; EC 6.3.2.9): DBAC_RS13020 (WP_015774774.1, 430 aa)
- MurE, UDP-N-acetylmuramyl tripeptide synthase (COG0769; EC 6.3.2.13): DBAC_RS13035 (WP_228644892.1, 473 aa)
- MurF, UDP-N-acetylmuramyl pentapeptide synthase (COG0770; EC 6.3.2.10): DBAC_RS13030 (WP_015774776.1, 452 aa)
- Rfe, UDP-N-acetylmuramyl pentapeptide phosphotransferase/UDP-N-acetylglucosamine-1-phosphate transferase (COG0472; EC 2.7.8.13): DBAC_RS13025 (WP_015774775.1, 358 aa), DBAC_RS18040 (WP_015774746.1, 554 aa), DBAC_RS18150 (WP_167320951.1, 313 aa)
- MurG, UDP-N-acetylglucosamine:LPS N-acetylglucosamine transferase (COG0707; EC 2.4.1.227): DBAC_RS13010 (WP_015774772.1, 363 aa)
- MurI, Glutamate racemase (COG0796; EC 5.1.1.3): DBAC_RS06955 (WP_015773576.1, 272 aa)
- DdlA, D-alanine-D-alanine ligase (COG1181; EC 6.3.2.4): DBAC_RS00680 (WP_012805349.1, 302 aa), DBAC_RS08895 (WP_015773956.1, 340 aa), DBAC_RS08900 (WP_015773957.1, 331 aa)
- Alr, Alanine racemase (COG0787; EC 5.1.1.1): DBAC_RS02190 (WP_012805635.1, 374 aa)
